Organism: Rhizobium leguminosarum bv. trifolii. Proteins placed by automatic annotation (unreviewed entries).

Member: dTDP-4-dehydrorhamnose reductase (EC 1.1.1.133). Genes: rfbD (Q0PW73)
  dTDP-beta-L-rhamnose + NADP(+) = dTDP-4-dehydro-beta-L-rhamnose + NADPH + H(+) [RHEA:21796]

Pathway: dTDP-L-rhamnose biosynthesis (carbohydrate biosynthesis) in Rhizobium leguminosarum bv. trifolii.
